Regulon: Araha.13008s0001 targets (part 2 of 3)
Species: Arabidopsis halleri
Database: PlantRegMap
Method: promoter scan with the factor's binding motif, no further support

Genes with the motif in their promoter, continued:
Araha.18075s0007, Araha.1807s0002, Araha.1807s0005, Araha.1807s0006, Araha.1807s0009, Araha.1807s0010, Araha.18108s0002, Araha.18108s0003, Araha.18158s0001, Araha.18171s0001, Araha.18192s0002, Araha.1819s0003, Araha.1819s0008, Araha.18201s0002, Araha.18217s0001, Araha.18217s0002, Araha.1822s0006, Araha.18268s0001, Araha.1826s0002, Araha.18274s0001, Araha.18276s0002, Araha.18278s0003, Araha.18278s0004, Araha.1827s0002, Araha.1827s0004,
Araha.18284s0002, Araha.18293s0003, Araha.18293s0004, Araha.18319s0001, Araha.18319s0002, Araha.18319s0003, Araha.18319s0008, Araha.18327s0001, Araha.18327s0003, Araha.18327s0004, Araha.18327s0005, Araha.1832s0001, Araha.1832s0009, Araha.1835s0012, Araha.1835s0016, Araha.18394s0003, Araha.18426s0001, Araha.18459s0002, Araha.18459s0009, Araha.18459s0011, Araha.18459s0018, Araha.18479s0003, Araha.18479s0004, Araha.18479s0007, Araha.18479s0011,
Araha.18479s0012, Araha.18501s0001, Araha.18504s0002, Araha.18525s0001, Araha.18525s0002, Araha.18525s0004, Araha.18528s0003, Araha.18528s0004, Araha.1852s0001, Araha.1853s0005, Araha.1853s0009, Araha.1853s0011, Araha.18545s0008, Araha.1854s0002, Araha.1854s0003, Araha.1854s0006, Araha.18609s0003, Araha.18623s0001, Araha.18637s0002, Araha.18637s0005, Araha.1865s0005, Araha.18670s0003, Araha.18696s0001, Araha.18696s0012, Araha.18696s0014,
Araha.18696s0015, Araha.18703s0007, Araha.18704s0001, Araha.18708s0001, Araha.18723s0006, Araha.18741s0002, Araha.18750s0002, Araha.18750s0006, Araha.18756s0002, Araha.18756s0015, Araha.18769s0002, Araha.18775s0001, Araha.18806s0001, Araha.18825s0002, Araha.18829s0001, Araha.18845s0001, Araha.18846s0001, Araha.18871s0001, Araha.18871s0002, Araha.18871s0005, Araha.18871s0007, Araha.18890s0002, Araha.18890s0005, Araha.18948s0001, Araha.18948s0002,
Araha.18948s0003, Araha.18993s0004, Araha.1904s0001, Araha.19064s0001, Araha.19066s0001, Araha.1906s0002, Araha.1906s0004, Araha.19078s0001, Araha.19087s0004, Araha.19103s0002, Araha.19152s0001, Araha.19152s0003, Araha.19157s0005, Araha.19157s0006, Araha.19157s0008, Araha.19157s0015, Araha.19188s0001, Araha.19188s0004, Araha.19195s0002, Araha.19195s0003, Araha.19199s0002, Araha.1919s0001, Araha.1920s0001, Araha.19219s0002, Araha.19260s0002,
Araha.19277s0004, Araha.19286s0001, Araha.19287s0004, Araha.1929s0001, Araha.19321s0006, Araha.19321s0007, Araha.19349s0001, Araha.19350s0009, Araha.19350s0010, Araha.19380s0001, Araha.19411s0002, Araha.19411s0003, Araha.19413s0003, Araha.19413s0007, Araha.19415s0003, Araha.19445s0001, Araha.19445s0002, Araha.19449s0005, Araha.19449s0006, Araha.19449s0007, Araha.19449s0011, Araha.19449s0012, Araha.19449s0015, Araha.19449s0016, Araha.19466s0009,
Araha.1946s0002, Araha.1947s0009, Araha.1949s0008, Araha.1949s0009, Araha.19506s0002, Araha.19508s0001, Araha.19508s0002, Araha.19508s0004, Araha.19538s0001, Araha.19571s0001, Araha.19609s0002, Araha.1964s0001, Araha.1964s0004, Araha.1964s0006, Araha.1964s0010, Araha.1964s0014, Araha.19679s0001, Araha.19680s0001, Araha.19708s0002, Araha.1971s0002, Araha.1971s0004, Araha.1971s0014, Araha.1971s0015, Araha.19731s0001, Araha.1975s0002,
Araha.1975s0006, Araha.1975s0010, Araha.1975s0011, Araha.19779s0002, Araha.19790s0002, Araha.19790s0003, Araha.19794s0002, Araha.19845s0002, Araha.19845s0003, Araha.19845s0004, Araha.19845s0005, Araha.19845s0018, Araha.1985s0001, Araha.19868s0002, Araha.19879s0003, Araha.19888s0002, Araha.19888s0005, Araha.19890s0001, Araha.19896s0001, Araha.19926s0011, Araha.19953s0004, Araha.1995s0001, Araha.19984s0004, Araha.19984s0006, Araha.19984s0007,
Araha.19997s0007, Araha.2004s0002, Araha.2004s0003, Araha.20073s0002, Araha.20073s0003, Araha.2009s0004, Araha.20140s0001, Araha.20177s0001, Araha.2017s0002, Araha.2017s0005, Araha.20181s0001, Araha.2019s0003, Araha.20259s0002, Araha.20259s0005, Araha.20296s0002, Araha.20296s0003, Araha.2031s0003, Araha.2031s0004, Araha.2031s0006, Araha.20324s0001, Araha.20330s0003, Araha.20365s0001, Araha.20369s0003, Araha.20402s0001, Araha.20405s0001,
Araha.20436s0002, Araha.20436s0004, Araha.2044s0003, Araha.2044s0004, Araha.20457s0002, Araha.20468s0008, Araha.20468s0009, Araha.20468s0010, Araha.20468s0011, Araha.2049s0001, Araha.2049s0002, Araha.2050s0007, Araha.20532s0002, Araha.20532s0003, Araha.20560s0011, Araha.20560s0012, Araha.20560s0013, Araha.20565s0002, Araha.2056s0005, Araha.2056s0009, Araha.20597s0002, Araha.20620s0001, Araha.20637s0002, Araha.20640s0002, Araha.20682s0002,
Araha.20697s0004, Araha.20713s0005, Araha.20713s0006, Araha.20719s0002, Araha.20719s0003, Araha.20723s0002, Araha.20758s0001, Araha.20764s0001, Araha.20765s0001, Araha.20765s0002, Araha.20765s0005, Araha.20800s0004, Araha.20800s0006, Araha.20819s0001, Araha.20846s0004, Araha.20846s0009, Araha.20856s0001, Araha.20861s0001, Araha.20874s0001, Araha.20882s0002, Araha.20895s0001, Araha.20895s0002, Araha.20917s0002, Araha.20921s0001, Araha.20926s0001,
Araha.20936s0001, Araha.2099s0001, Araha.2099s0002, Araha.2099s0005, Araha.2099s0010, Araha.21006s0002, Araha.21010s0007, Araha.21010s0015, Araha.2103s0003, Araha.2103s0004, Araha.21076s0001, Araha.21076s0003, Araha.21076s0006, Araha.21083s0003, Araha.21110s0002, Araha.21141s0001, Araha.21147s0001, Araha.21147s0003, Araha.21147s0009, Araha.21147s0012, Araha.2117s0004, Araha.21185s0005, Araha.21191s0003, Araha.21192s0005, Araha.2119s0001,
Araha.2119s0008, Araha.2119s0009, Araha.2119s0011, Araha.2119s0016, Araha.2120s0001, Araha.2120s0004, Araha.2120s0005, Araha.2124s0003, Araha.2124s0004, Araha.2124s0006, Araha.2124s0012, Araha.21255s0001, Araha.21275s0003, Araha.21283s0004, Araha.21283s0006, Araha.21305s0005, Araha.21305s0006, Araha.2130s0002, Araha.2132s0002, Araha.21335s0001, Araha.21335s0008, Araha.2133s0017, Araha.2134s0004, Araha.21362s0003, Araha.21362s0008,
Araha.21367s0001, Araha.21372s0002, Araha.21372s0007, Araha.21372s0010, Araha.21381s0002, Araha.21384s0001, Araha.21478s0005, Araha.21478s0007, Araha.21478s0008, Araha.21478s0009, Araha.2148s0002, Araha.21506s0002, Araha.21506s0005, Araha.2152s0010, Araha.2152s0019, Araha.2152s0021, Araha.2152s0023, Araha.2152s0039, Araha.2152s0043, Araha.21552s0003, Araha.21569s0001, Araha.21592s0001, Araha.21593s0001, Araha.21593s0002, Araha.21615s0004,
Araha.2161s0001, Araha.2161s0002, Araha.2161s0003, Araha.2163s0007, Araha.21650s0001, Araha.21679s0009, Araha.21679s0010, Araha.2167s0002, Araha.2167s0003, Araha.2167s0005, Araha.21700s0002, Araha.21704s0001, Araha.21708s0002, Araha.21708s0003, Araha.21766s0002, Araha.21766s0003, Araha.2177s0002, Araha.2177s0011, Araha.2177s0016, Araha.21812s0001, Araha.21812s0002, Araha.21824s0002, Araha.21828s0004, Araha.21828s0007, Araha.21834s0002,
Araha.21866s0001, Araha.21866s0003, Araha.21866s0004, Araha.21908s0002, Araha.2190s0001, Araha.2190s0005, Araha.2190s0008, Araha.2192s0001, Araha.2193s0005, Araha.2193s0006, Araha.21964s0001, Araha.21983s0003, Araha.21986s0002, Araha.21986s0003, Araha.21986s0004, Araha.21986s0005, Araha.21995s0003, Araha.22000s0001, Araha.22054s0001, Araha.2206s0001, Araha.22085s0004, Araha.22087s0001, Araha.2210s0013, Araha.2210s0019, Araha.2210s0024,
Araha.22112s0002, Araha.22117s0003, Araha.2211s0001, Araha.2211s0003, Araha.2211s0005, Araha.2214s0001, Araha.2214s0003, Araha.2214s0004, Araha.2214s0005, Araha.2214s0007, Araha.2214s0010, Araha.2214s0011, Araha.2214s0024, Araha.22181s0001, Araha.22206s0003, Araha.22206s0004, Araha.22206s0006, Araha.22229s0004, Araha.22234s0001, Araha.22235s0001, Araha.22248s0002, Araha.22284s0001, Araha.22287s0002, Araha.22287s0004, Araha.22287s0013,
Araha.22300s0007, Araha.22304s0002, Araha.22310s0003, Araha.22316s0002, Araha.2232s0002, Araha.2232s0003, Araha.2232s0004, Araha.22347s0001, Araha.22349s0005, Araha.2234s0005, Araha.2234s0006, Araha.22416s0001, Araha.22441s0004, Araha.22441s0005, Araha.22442s0001, Araha.22466s0001, Araha.22466s0002, Araha.2249s0002, Araha.22509s0001, Araha.22513s0001, Araha.22514s0004, Araha.22556s0006, Araha.22585s0001, Araha.22585s0002, Araha.2258s0014,
Araha.2258s0016, Araha.22592s0003, Araha.22650s0002, Araha.22650s0005, Araha.22650s0006, Araha.22650s0011, Araha.22650s0012, Araha.22650s0013, Araha.2271s0002, Araha.22723s0001, Araha.22728s0002, Araha.22728s0003, Araha.22764s0002, Araha.22795s0001, Araha.22795s0004, Araha.2280s0005, Araha.2280s0009, Araha.22824s0001, Araha.2287s0003, Araha.2292s0004, Araha.2292s0011, Araha.22931s0004, Araha.22943s0004, Araha.2295s0001, Araha.2295s0003,
Araha.2296s0012, Araha.2296s0018, Araha.2301s0004, Araha.2301s0005, Araha.23046s0004, Araha.23046s0005, Araha.23046s0007, Araha.2306s0004, Araha.23081s0003, Araha.23100s0004, Araha.2310s0007, Araha.2310s0010, Araha.2310s0012, Araha.2310s0013, Araha.2310s0015, Araha.2310s0020, Araha.23208s0010, Araha.23215s0002, Araha.23215s0003, Araha.23250s0002, Araha.23328s0004, Araha.23330s0006, Araha.23330s0008, Araha.23330s0009, Araha.23334s0008,
Araha.23359s0001, Araha.23363s0001, Araha.23363s0007, Araha.23363s0008, Araha.23368s0003, Araha.23368s0004, Araha.23368s0005, Araha.23368s0006, Araha.23368s0012, Araha.23368s0016, Araha.23390s0001, Araha.23423s0002, Araha.23435s0004, Araha.23435s0008, Araha.23444s0006, Araha.23444s0013, Araha.23444s0016, Araha.23444s0017, Araha.2350s0004, Araha.23553s0001, Araha.23599s0006, Araha.23607s0002, Araha.2360s0001, Araha.2360s0003, Araha.2361s0002,
Araha.2363s0008, Araha.2363s0010, Araha.23687s0001, Araha.2368s0001, Araha.2368s0002, Araha.2368s0004, Araha.2369s0003, Araha.23701s0007, Araha.23705s0002, Araha.2370s0003, Araha.23752s0005, Araha.23762s0002, Araha.23785s0001, Araha.23785s0003, Araha.23803s0002, Araha.23810s0006, Araha.23810s0007, Araha.23810s0008, Araha.23810s0012, Araha.23826s0003, Araha.23851s0001, Araha.23873s0002, Araha.2389s0007, Araha.2389s0008, Araha.2389s0011,
Araha.2389s0016, Araha.2389s0021, Araha.2389s0022, Araha.2389s0023, Araha.23900s0002, Araha.23938s0001, Araha.23957s0001, Araha.23960s0001, Araha.23986s0002, Araha.24002s0001, Araha.24007s0003, Araha.24034s0001, Araha.24071s0002, Araha.24076s0001, Araha.24076s0003, Araha.2407s0004, Araha.24095s0002, Araha.24127s0001, Araha.24127s0002, Araha.24127s0004, Araha.24127s0006, Araha.24127s0010, Araha.24127s0018, Araha.24158s0010, Araha.24158s0011,
Araha.24181s0001, Araha.24237s0004, Araha.24237s0007, Araha.2423s0003, Araha.24257s0001, Araha.24263s0001, Araha.24263s0002, Araha.24263s0003, Araha.2426s0002, Araha.2426s0006, Araha.24280s0002, Araha.2431s0001, Araha.2431s0002, Araha.24337s0004, Araha.24337s0006, Araha.24337s0009, Araha.24414s0001, Araha.24414s0002, Araha.24446s0001, Araha.24483s0001, Araha.24483s0002, Araha.24488s0001, Araha.2449s0008, Araha.2449s0010, Araha.2449s0011,
Araha.2449s0012, Araha.24503s0001, Araha.24506s0004, Araha.24506s0006, Araha.24506s0009, Araha.24523s0001, Araha.2452s0001, Araha.2453s0001, Araha.24544s0001, Araha.2458s0002, Araha.2459s0002, Araha.2459s0007, Araha.2459s0008, Araha.24621s0002, Araha.24677s0003, Araha.24682s0001, Araha.2470s0001, Araha.2471s0013, Araha.2471s0015, Araha.24722s0001, Araha.2474s0001, Araha.2474s0003, Araha.2474s0015, Araha.2474s0016, Araha.2474s0017,
Araha.2474s0026, Araha.24789s0006, Araha.24789s0007, Araha.2479s0001, Araha.2479s0003, Araha.24820s0006, Araha.24820s0007, Araha.2482s0003, Araha.24841s0003, Araha.24841s0004, Araha.24857s0001, Araha.24857s0005, Araha.24857s0007, Araha.24861s0002, Araha.24867s0008, Araha.24867s0010, Araha.24867s0011, Araha.24867s0012, Araha.24867s0019, Araha.24900s0002, Araha.2490s0007, Araha.2490s0010, Araha.2490s0011, Araha.2490s0021, Araha.2490s0026,
Araha.24910s0001, Araha.24929s0001, Araha.24948s0001, Araha.24952s0001, Araha.24952s0004, Araha.2499s0001, Araha.2499s0004, Araha.2499s0006, Araha.2499s0007, Araha.2503s0001, Araha.2504s0004, Araha.2504s0009, Araha.2504s0010, Araha.2504s0013, Araha.2504s0015, Araha.2504s0016, Araha.25051s0002, Araha.2506s0008, Araha.25099s0007, Araha.25106s0001, Araha.25106s0002, Araha.2511s0001, Araha.2511s0002, Araha.2511s0004, Araha.25120s0001,
Araha.25145s0002, Araha.2516s0004, Araha.25182s0005, Araha.25182s0008, Araha.25197s0004, Araha.25214s0003, Araha.25219s0002, Araha.25219s0007, Araha.25219s0008, Araha.2521s0008, Araha.25255s0001, Araha.25275s0001, Araha.25286s0002, Araha.25299s0001, Araha.25299s0003, Araha.25299s0005, Araha.25299s0015, Araha.25307s0001, Araha.25308s0001, Araha.25327s0008, Araha.25336s0004, Araha.25370s0002, Araha.25370s0003, Araha.25382s0003, Araha.2541s0007,
Araha.2541s0010, Araha.2541s0015, Araha.2541s0016, Araha.25436s0003, Araha.2546s0001, Araha.25486s0003, Araha.25486s0005, Araha.25486s0006, Araha.25491s0008, Araha.2549s0011, Araha.2549s0012, Araha.25503s0003, Araha.25535s0001, Araha.25537s0001, Araha.2556s0001, Araha.2556s0005, Araha.2561s0006, Araha.2561s0012, Araha.2561s0015, Araha.2561s0016, Araha.2561s0017, Araha.25676s0013, Araha.25692s0002, Araha.2578s0004, Araha.25808s0003,
Araha.2583s0001, Araha.2584s0010, Araha.25874s0002, Araha.25874s0005, Araha.25874s0006, Araha.25874s0010, Araha.2588s0001, Araha.2588s0002, Araha.2594s0005, Araha.2594s0007, Araha.2594s0008, Araha.25962s0001, Araha.25974s0001, Araha.2597s0006, Araha.2597s0007, Araha.2597s0014, Araha.2597s0019, Araha.2597s0021, Araha.2597s0023, Araha.2597s0024, Araha.2597s0029, Araha.26027s0001, Araha.2611s0003, Araha.26152s0001, Araha.26152s0003,
Araha.26152s0004, Araha.26165s0001, Araha.2616s0001, Araha.26185s0004, Araha.26185s0006, Araha.26186s0001, Araha.26186s0003, Araha.26186s0005, Araha.26186s0008, Araha.26207s0001, Araha.26207s0005, Araha.26208s0001, Araha.26225s0001, Araha.26225s0006, Araha.26292s0001, Araha.26347s0002, Araha.26360s0001, Araha.26360s0002, Araha.2637s0001, Araha.2637s0011, Araha.2637s0018, Araha.2637s0021, Araha.2637s0022, Araha.26411s0001, Araha.26432s0002,
Araha.2653s0005, Araha.26563s0005, Araha.26563s0006, Araha.26563s0007, Araha.2660s0010, Araha.2662s0001, Araha.26664s0004, Araha.26667s0001, Araha.26667s0004, Araha.26713s0006, Araha.2672s0001, Araha.2674s0005, Araha.26778s0004, Araha.26778s0005, Araha.26847s0001, Araha.26860s0002, Araha.26860s0005, Araha.2687s0001, Araha.2687s0003, Araha.2687s0009, Araha.26927s0003, Araha.26935s0001, Araha.26953s0001, Araha.2699s0001, Araha.2699s0016,
Araha.27014s0009, Araha.27033s0002, Araha.27069s0001, Araha.27078s0001, Araha.27096s0003, Araha.27096s0005, Araha.27096s0006, Araha.2714s0001, Araha.2716s0006, Araha.27173s0004, Araha.27173s0007, Araha.2717s0008, Araha.27184s0001, Araha.27218s0001, Araha.2722s0005, Araha.2722s0011, Araha.2722s0012, Araha.2722s0013, Araha.2722s0015, Araha.2722s0017, Araha.27235s0001, Araha.27256s0001, Araha.27262s0001, Araha.27285s0003, Araha.2728s0001,
Araha.2734s0003, Araha.2734s0005, Araha.2740s0002, Araha.2740s0003, Araha.27426s0001, Araha.27426s0003, Araha.27467s0003, Araha.27473s0002, Araha.27473s0003, Araha.27482s0002, Araha.2752s0001, Araha.27530s0002, Araha.27556s0002, Araha.2755s0002, Araha.2755s0005, Araha.27578s0001, Araha.27587s0001, Araha.27592s0005, Araha.2759s0005, Araha.27603s0001, Araha.27633s0003, Araha.2763s0001, Araha.27649s0001, Araha.27649s0003, Araha.2769s0006,
Araha.2769s0007, Araha.2769s0011, Araha.2769s0012, Araha.27704s0001, Araha.27704s0005, Araha.2771s0001, Araha.2771s0009, Araha.2773s0010, Araha.2773s0012, Araha.2773s0013, Araha.2773s0018, Araha.2773s0025, Araha.2773s0026, Araha.2773s0029, Araha.27748s0001, Araha.27748s0004, Araha.27748s0005, Araha.27768s0001, Araha.27788s0001, Araha.27788s0002, Araha.27788s0003, Araha.27788s0004, Araha.27788s0005, Araha.27797s0006, Araha.2779s0001,
Araha.2779s0010, Araha.27810s0007, Araha.27810s0008, Araha.27816s0001, Araha.2782s0005, Araha.27914s0001, Araha.27914s0002, Araha.27928s0004, Araha.27935s0004, Araha.2794s0001, Araha.27955s0001, Araha.27964s0001, Araha.27964s0003, Araha.27974s0001, Araha.27996s0007, Araha.28000s0001, Araha.28036s0003, Araha.28039s0005, Araha.28070s0005, Araha.28107s0001, Araha.28134s0001, Araha.28166s0001, Araha.28168s0001, Araha.2816s0006, Araha.2816s0007,
Araha.2816s0008, Araha.2816s0009, Araha.2817s0007, Araha.2817s0010, Araha.2817s0012, Araha.28187s0001, Araha.2818s0002, Araha.2821s0005, Araha.28220s0001, Araha.2822s0007, Araha.28272s0006, Araha.28276s0001, Araha.28276s0003, Araha.28287s0001, Araha.28327s0001, Araha.28354s0001, Araha.28394s0001, Araha.28394s0004, Araha.28394s0007, Araha.28403s0001, Araha.28409s0001, Araha.28434s0003, Araha.28457s0002, Araha.2847s0004, Araha.28500s0003,
Araha.2852s0001, Araha.28569s0001, Araha.28595s0001, Araha.28654s0001, Araha.2866s0003, Araha.2866s0007, Araha.2866s0016, Araha.2866s0017, Araha.2867s0001, Araha.2867s0002, Araha.28759s0001, Araha.2878s0010, Araha.2878s0015, Araha.28810s0002, Araha.28819s0001, Araha.28833s0001, Araha.28833s0003, Araha.28836s0001, Araha.28881s0001, Araha.28913s0001, Araha.2893s0001, Araha.2893s0003, Araha.2893s0007, Araha.2893s0008, Araha.28943s0003,
Araha.28943s0007, Araha.28943s0008, Araha.28943s0009, Araha.28944s0002, Araha.28944s0004, Araha.28944s0007, Araha.29022s0001, Araha.29023s0002, Araha.2903s0001, Araha.29078s0002, Araha.2908s0005, Araha.2908s0009, Araha.2908s0010, Araha.29100s0001, Araha.29128s0004, Araha.2912s0003, Araha.2912s0007, Araha.29156s0001, Araha.29206s0002, Araha.29206s0003, Araha.2923s0005, Araha.2923s0006, Araha.29284s0003, Araha.29284s0004, Araha.29289s0003,
Araha.29337s0002, Araha.29337s0003, Araha.2933s0002, Araha.29382s0001, Araha.29384s0001, Araha.29384s0003, Araha.29400s0002, Araha.29402s0001, Araha.29413s0007, Araha.29413s0008, Araha.29413s0009, Araha.29463s0001, Araha.29465s0005, Araha.29475s0001, Araha.29475s0003, Araha.29475s0005, Araha.29511s0001, Araha.29531s0008, Araha.29546s0001, Araha.29546s0002, Araha.29546s0003, Araha.29571s0001, Araha.29606s0001, Araha.2965s0002, Araha.29752s0005,
Araha.2977s0003, Araha.2977s0004, Araha.2977s0005, Araha.29818s0001, Araha.2989s0002, Araha.2989s0004, Araha.2989s0005, Araha.29902s0001, Araha.29902s0002, Araha.29924s0003, Araha.2997s0001, Araha.29985s0001, Araha.30022s0002, Araha.30022s0006, Araha.30022s0007, Araha.30034s0001, Araha.30043s0004, Araha.30096s0002, Araha.30133s0002, Araha.30133s0004, Araha.30177s0004, Araha.30177s0010, Araha.3020s0003, Araha.30213s0004, Araha.30213s0007,
Araha.30214s0001, Araha.30262s0001, Araha.30285s0001, Araha.30300s0001, Araha.30325s0001, Araha.30341s0001, Araha.3034s0003, Araha.3034s0004, Araha.3034s0005, Araha.3034s0014, Araha.3034s0016, Araha.3034s0021, Araha.3034s0033, Araha.3034s0034, Araha.30365s0004, Araha.30365s0006, Araha.30425s0001, Araha.30488s0001, Araha.30488s0002, Araha.30494s0001, Araha.30530s0002, Araha.3055s0007, Araha.3055s0008, Araha.3055s0010, Araha.3063s0001,
Araha.30656s0001, Araha.3067s0005, Araha.3067s0007, Araha.30709s0001, Araha.30709s0002, Araha.30736s0001, Araha.30768s0003, Araha.30810s0001, Araha.30814s0001, Araha.30814s0003, Araha.30828s0003, Araha.30828s0006, Araha.30828s0007, Araha.30828s0009, Araha.30828s0012, Araha.30867s0002, Araha.30886s0003, Araha.30893s0001, Araha.30893s0003, Araha.30893s0004, Araha.30893s0005, Araha.3091s0003, Araha.3091s0007, Araha.3093s0005, Araha.3093s0026,
Araha.3093s0027, Araha.3093s0029, Araha.3097s0002, Araha.3097s0011, Araha.31037s0001, Araha.3105s0007, Araha.3105s0010, Araha.3105s0018, Araha.3105s0023, Araha.3105s0024, Araha.3105s0027, Araha.3105s0030, Araha.3105s0031, Araha.3105s0041, Araha.3107s0002, Araha.3111s0002, Araha.3111s0010, Araha.3113s0003, Araha.31158s0002, Araha.3124s0001, Araha.31309s0002, Araha.31329s0005, Araha.3134s0005, Araha.3134s0008, Araha.3134s0015,
Araha.31350s0001, Araha.31350s0003, Araha.31350s0005, Araha.31357s0001, Araha.31379s0006, Araha.3141s0001, Araha.31476s0001, Araha.3147s0002, Araha.3147s0004, Araha.3147s0012, Araha.3147s0013, Araha.31503s0005, Araha.3152s0009, Araha.3152s0010, Araha.3152s0011, Araha.31537s0001, Araha.31579s0001, Araha.31673s0002, Araha.31673s0006, Araha.31673s0008, Araha.31673s0014, Araha.31673s0016, Araha.3172s0004, Araha.31737s0005, Araha.31765s0001,
Araha.3179s0004, Araha.3179s0010, Araha.31813s0001, Araha.31813s0002, Araha.3182s0001, Araha.3182s0012, Araha.3189s0002, Araha.31929s0001, Araha.31973s0002, Araha.3199s0001, Araha.3199s0012, Araha.3199s0015, Araha.3199s0023, Araha.3199s0028, Araha.3199s0029, Araha.32007s0001, Araha.3202s0003, Araha.32030s0002, Araha.3205s0001, Araha.3205s0008, Araha.3205s0014, Araha.3205s0016, Araha.3206s0003, Araha.3209s0001, Araha.32105s0001,
Araha.3220s0001, Araha.32227s0002, Araha.3224s0002, Araha.3224s0003, Araha.3224s0004, Araha.3224s0006, Araha.3224s0007, Araha.3224s0009, Araha.3226s0003, Araha.32332s0003, Araha.32369s0004, Araha.32383s0002, Araha.32425s0003, Araha.32445s0001, Araha.3248s0005, Araha.32519s0002, Araha.32519s0004, Araha.32546s0005, Araha.32575s0002, Araha.32578s0001, Araha.32599s0001, Araha.32599s0002, Araha.32630s0001, Araha.32635s0001, Araha.32640s0003,
Araha.32683s0002, Araha.32690s0002, Araha.32690s0005, Araha.32691s0006, Araha.32749s0001, Araha.32752s0001, Araha.3279s0005, Araha.32804s0004, Araha.3282s0007, Araha.3282s0008, Araha.3282s0009, Araha.3284s0004, Araha.3284s0007, Araha.3284s0008, Araha.3284s0011, Araha.3284s0013, Araha.3284s0016, Araha.3284s0018, Araha.3284s0024, Araha.3284s0025, Araha.3284s0028, Araha.3284s0030, Araha.3286s0003, Araha.3287s0001, Araha.3287s0003,
Araha.3287s0004, Araha.3287s0007, Araha.3287s0008, Araha.32924s0002, Araha.32924s0004, Araha.32951s0001, Araha.32978s0004, Araha.33007s0001, Araha.33049s0003, Araha.33049s0005, Araha.33049s0006, Araha.33049s0007, Araha.33151s0001, Araha.33190s0001, Araha.33192s0001, Araha.33192s0002, Araha.3323s0001, Araha.3327s0003, Araha.33297s0001, Araha.3331s0003, Araha.33322s0001, Araha.33351s0001, Araha.33366s0002, Araha.33415s0001, Araha.33476s0002,
Araha.33476s0003, Araha.33476s0004, Araha.3350s0001, Araha.33520s0003, Araha.3353s0005, Araha.33550s0003, Araha.3358s0003, Araha.3358s0004, Araha.33603s0001, Araha.33615s0001, Araha.3362s0001, Araha.3362s0005, Araha.3362s0010, Araha.3362s0013, Araha.3362s0014, Araha.3362s0018, Araha.3362s0021, Araha.3362s0031, Araha.3362s0043, Araha.3362s0049, Araha.3362s0050, Araha.3362s0052, Araha.3365s0003, Araha.3365s0005, Araha.3365s0007,
Araha.3365s0011, Araha.3365s0016, Araha.3365s0019, Araha.3365s0024, Araha.3365s0025, Araha.3365s0027, Araha.33728s0003, Araha.33728s0004, Araha.33776s0001, Araha.33903s0001, Araha.3396s0002, Araha.33985s0005, Araha.33985s0006, Araha.33986s0005, Araha.3398s0001, Araha.33991s0004, Araha.33992s0002, Araha.33992s0003, Araha.3403s0003, Araha.3403s0005, Araha.3403s0006, Araha.3403s0007, Araha.3403s0022, Araha.3403s0031, Araha.3403s0032,
Araha.3403s0036, Araha.3403s0044, Araha.3403s0047, Araha.34053s0001, Araha.3405s0001, Araha.3405s0003, Araha.34097s0001, Araha.34097s0002, Araha.3415s0002, Araha.3415s0011, Araha.3417s0002, Araha.34184s0002, Araha.34258s0003, Araha.3425s0002, Araha.34278s0002, Araha.34311s0002, Araha.34311s0003, Araha.34335s0002, Araha.34424s0001, Araha.34438s0004, Araha.34454s0001, Araha.34476s0001, Araha.34493s0001, Araha.3449s0008, Araha.3449s0010,
Araha.3449s0011, Araha.3449s0012, Araha.3451s0002, Araha.3451s0003, Araha.3451s0006, Araha.3451s0015, Araha.3455s0004, Araha.3455s0006, Araha.3455s0007, Araha.3455s0008, Araha.3455s0009, Araha.3455s0010, Araha.34593s0003, Araha.34620s0001, Araha.3468s0001, Araha.34731s0001, Araha.34731s0003, Araha.34789s0006, Araha.34789s0007, Araha.34789s0008, Araha.34910s0002, Araha.34948s0001, Araha.3495s0002, Araha.3495s0006, Araha.3495s0007,
Araha.3495s0011, Araha.3495s0013, Araha.3495s0014, Araha.3495s0015, Araha.3495s0022, Araha.3499s0003, Araha.3499s0008, Araha.35002s0001, Araha.35031s0001, Araha.35158s0001, Araha.3515s0005, Araha.35193s0002, Araha.35209s0002, Araha.35247s0004, Araha.35247s0005, Araha.35276s0006, Araha.35300s0001, Araha.35300s0005, Araha.3538s0002, Araha.35397s0006, Araha.35397s0007, Araha.3539s0004, Araha.3539s0006, Araha.3539s0008, Araha.3539s0010,
Araha.35400s0003, Araha.35400s0004, Araha.35400s0007, Araha.35435s0001, Araha.35441s0001, Araha.35465s0003, Araha.35465s0006, Araha.35532s0001, Araha.35534s0002, Araha.35580s0001, Araha.35580s0002, Araha.35580s0009, Araha.35606s0001, Araha.35607s0004, Araha.35607s0005, Araha.35607s0006, Araha.35607s0007, Araha.35607s0008, Araha.35629s0001, Araha.35641s0003, Araha.35659s0001, Araha.35673s0006, Araha.35673s0007, Araha.35721s0004, Araha.3578s0004,
Araha.3578s0006, Araha.35944s0001, Araha.35944s0002, Araha.3594s0001, Araha.3595s0005, Araha.3595s0008, Araha.3596s0001, Araha.3597s0017, Araha.3601s0001, Araha.3609s0002, Araha.36143s0002, Araha.3626s0004, Araha.3626s0008, Araha.3626s0009, Araha.36284s0001, Araha.36294s0001, Araha.36297s0001, Araha.36297s0002, Araha.36297s0004, Araha.36297s0005, Araha.3633s0001, Araha.3633s0004, Araha.36352s0002, Araha.36352s0003, Araha.3642s0004,
Araha.3642s0005, Araha.3644s0004, Araha.36504s0001, Araha.36543s0001, Araha.36548s0002, Araha.36592s0002, Araha.3659s0002, Araha.3659s0003, Araha.36627s0001, Araha.36627s0003, Araha.36663s0002, Araha.36669s0003, Araha.36709s0001, Araha.36737s0001, Araha.3676s0001, Araha.36839s0001, Araha.3691s0001, Araha.36951s0001, Araha.3696s0005, Araha.3696s0011, Araha.3696s0013, Araha.3696s0023, Araha.3696s0025, Araha.36995s0001, Araha.37005s0001,
Araha.3702s0005, Araha.3702s0006, Araha.3702s0013, Araha.37045s0004, Araha.37102s0001, Araha.37122s0001, Araha.3712s0001, Araha.3712s0003, Araha.37234s0001, Araha.3726s0002, Araha.3726s0007, Araha.3726s0009, Araha.3726s0010, Araha.37337s0003, Araha.37341s0001, Araha.37389s0001, Araha.37389s0006, Araha.37449s0002, Araha.37449s0003, Araha.37462s0002, Araha.37462s0003, Araha.37537s0010, Araha.37560s0002, Araha.37613s0006, Araha.3761s0004,
Araha.3761s0005, Araha.37687s0002, Araha.3772s0005, Araha.3772s0010, Araha.3775s0002, Araha.37774s0001, Araha.37788s0001, Araha.37823s0001, Araha.37844s0001, Araha.37862s0001, Araha.37875s0002, Araha.37875s0003, Araha.37885s0002, Araha.3789s0002, Araha.37903s0001, Araha.37947s0008, Araha.37947s0009, Araha.37983s0006, Araha.3798s0003, Araha.3802s0004, Araha.38040s0001, Araha.3806s0006, Araha.3806s0007, Araha.3806s0010, Araha.3806s0014,
Araha.3806s0015, Araha.38155s0001, Araha.38159s0002, Araha.3817s0001, Araha.38221s0001, Araha.3822s0003, Araha.38372s0001, Araha.38372s0002, Araha.38372s0005, Araha.38372s0006, Araha.38372s0008, Araha.3837s0003, Araha.3837s0004, Araha.3837s0010, Araha.3837s0013, Araha.3837s0014, Araha.3842s0003, Araha.3842s0006, Araha.3842s0008, Araha.38453s0001, Araha.38479s0012, Araha.38495s0001, Araha.38526s0002, Araha.38602s0001, Araha.38650s0004
